EMBL GEMs Treponema pedis str T A4: Alternate Carbon Metabolism
Organism: Treponema pedis str T A4
49 reactions and 35 genes.
The model file names no subsystems; reactions are grouped by the subsystem or pathway that their identifiers have in BiGG, VMH, KEGG or MetaCyc, so a group may be only a fragment of its pathway.

- N-acetylmuramate 6-phosphate + H2O → N-Acetyl-D-glucosamine 6-phosphate + D-Lactate in the cytosol. N-acetylmuramate 6-phosphate hydrolase (EC 4.2.1.126), no gene assigned.
- N-Acetyl-D-mannosamine 6-phosphate ⇌ N-Acetyl-D-glucosamine 6-phosphate in the cytosol. N-acetylmannosamine 6-phosphate epimerase (EC 5.1.3.9), no gene assigned.
- N-Acetylneuraminate → N-Acetyl-D-mannosamine + Pyruvate in the cytosol. N-Acetylneuraminate lyase (EC 4.1.3.3), no gene assigned.
- N-Acetyl-D-mannosamine + ATP → N-Acetyl-D-mannosamine 6-phosphate + ADP + H+ in the cytosol. N-acetyl-D-mannosamine kinase (EC 2.7.1.60), encoded by WP_020964206.1.
- Methanol + NAD+ ⇌ Formaldehyde + H+ + NADH in the cytosol. Alcohol dehydrogenase (methanol) (EC 1.1.1.244), encoded by WP_020964303.1.
- NAD+ + Butanol ⇌ Butanal + H+ + NADH in the cytosol. Alcohol dehydrogenase (butanol) (EC 1.1.1, 1.1.1.-), encoded by WP_020964303.1.
- Allantoate + 2 H+ + 2 H2O → CO2 + 2 Ammonium + (-)-Ureidoglycolate in the cytosol. Allantoate amidohydrolase (EC 3.5.3.9), no gene assigned.
- D Arabinose ⇌ D-Ribulose in the cytosol. L-fucose isomerase (EC 5.3.1.3), encoded by WP_038173349.1.
- L-Arabinose ⇌ L-Ribulose in the cytosol. L-arabinose isomerase (EC 5.3.1.4), no gene assigned.
- ATP + L-Ribulose → ADP + H+ + L-Ribulose 5-phosphate in the cytosol. L-ribulokinase (L-ribulose) (EC 2.7.1.16), encoded by WP_020964816.1.
- L-Ribulose 5-phosphate ⇌ D-Xylulose 5-phosphate in the cytosol. L-ribulose-phosphate 4-epimerase (EC 5.1.3.4), encoded by WP_020964065.1.
- L-Arginine + H2O → L-Citrulline + Ammonium in the cytosol. Arginine deiminase (EC 3.5.3.6), encoded by WP_020963806.1 or WP_020964301.1.
- H2O + Cyclic diguanosine monophosphate → H+ + 5-Phosphoguanylyl(3->5)guanosine in the cytosol. 3,5-cyclic-nucleotide phosphodiesterase, encoded by WP_020964124.1 or WP_020964975.1 or WP_020965692.1 or WP_020965983.1 or WP_020965986.1.
- 2-Dehydro-3-deoxy-D-gluconate + ATP → 2-Dehydro-3-deoxy-D-gluconate 6-phosphate + ADP + H+ in the cytosol. 2-dehydro-3-deoxygluconokinase (EC 2.7.1.45), encoded by WP_020964312.1.
- D-Glucosamine 6-phosphate + H2O → D-Fructose 6-phosphate + Ammonium in the cytosol. Glucosamine-6-phosphate deaminase (EC 3.5.99.6), encoded by WP_020964376.1.
- Alpha-D-Galactose 1-phosphate + H2O → D-Galactose + Phosphate in the periplasm. D-galactose 1-phosphatase (EC 3.1.3.94), encoded by WP_029408830.1.
- H2O + Melibiose → D-Galactose + D-Glucose in the cytosol. A-galactosidase (melibiose) (EC 3.2.1.22), no gene assigned.
- ATP + D-Galactose ⇌ ADP + Alpha-D-Galactose 1-phosphate + H+ in the cytosol. Galactokinase (EC 2.7.1.6), encoded by WP_020964458.1 or WP_024467278.1.
- Alpha-D-Galactose 1-phosphate + UDPglucose ⇌ D-Glucose 1-phosphate + UDPgalactose in the cytosol. UDPglucose--hexose-1-phosphate uridylyltransferase (EC 2.7.7.12), no gene assigned.
- Maltopentaose + Phosphate ⇌ D-Glucose 1-phosphate + Maltotetraose in the cytosol. Maltodextrin phosphorylase (maltopentaose) (EC 2.4.1.1), no gene assigned.
- Maltohexaose + Phosphate ⇌ D-Glucose 1-phosphate + Maltopentaose in the cytosol. Maltodextrin phosphorylase (maltohexaose) (EC 2.4.1.1), no gene assigned.
- Maltoheptaose + Phosphate ⇌ D-Glucose 1-phosphate + Maltohexaose in the cytosol. Maltodextrin phosphorylase (maltoheptaose) (EC 2.4.1.1), no gene assigned.
- D-Glucose 1-phosphate ⇌ D-Glucose 6-phosphate in the cytosol. Phosphoglucomutase (EC 5.4.2.5), encoded by WP_080653158.1.
- Maltose + Maltohexaose → D-Glucose + Maltoheptaose in the cytosol. Amylomaltase (maltohexaose) (EC 2.4.1.25), encoded by WP_020966226.1.
- Maltose + Maltopentaose → D-Glucose + Maltohexaose in the cytosol. Amylomaltase (maltopentaose) (EC 2.4.1.25), encoded by WP_020966226.1.
- Maltose + Maltotetraose → D-Glucose + Maltopentaose in the cytosol. Amylomaltase (maltotetraose) (EC 2.4.1.25), encoded by WP_020966226.1.
- H2O + Maltotetraose → D-Glucose + Maltotriose in the cytosol. Maltodextrin glucosidase (maltotetraose), no gene assigned.
- Maltose + Maltotriose → D-Glucose + Maltotetraose in the cytosol. Amylomaltase (maltotriose) (EC 2.4.1.25), encoded by WP_020966226.1.
- UDPglucose ⇌ UDPgalactose in the cytosol. UDPglucose 4-epimerase (EC 5.1.3.2), encoded by WP_020966145.1 or WP_020966328.1 or WP_020966495.1.
- ATP + Glycerol → ADP + Glycerol 3-phosphate + H+ in the cytosol. Glycerol kinase (EC 2.7.1.30), encoded by WP_024465192.1.
- Glycerol 3-phosphate + NADP+ ⇌ Dihydroxyacetone phosphate + H+ + NADPH in the cytosol. Glycerol-3-phosphate dehydrogenase (NADP) (EC 1.1.1.94), encoded by WP_020964126.1.
- Hydroxypyruvate ⇌ 2-Hydroxy-3-oxopropanoate in the cytosol. Hydroxypyruvate isomerase (EC 5.3.1.22), no gene assigned.
- 2-Hydroxy-3-oxopropanoate + H+ + NADH ⇌ (R)-Glycerate + NAD+ in the cytosol. Tartronate semialdehyde reductase (EC 1.1.1.60), no gene assigned.
- H+ + Hydroxypyruvate + NADH → (R)-Glycerate + NAD+ in the cytosol. Hydroxypyruvate reductase (NADH) (EC 1.1.1.81), encoded by WP_020965518.1.
- Myo-Inositol + NADP+ ⇌ H+ + NADPH + 2-Inosose in the cytosol. Ketoinositol reductase, encoded by WP_020963979.1.
- H+ + L-Lactaldehyde + NADH ⇌ (S)-Propane-1,2-diol + NAD+ in the cytosol. Lacaldehyde reductase (S-propane-1,2-diol forming) (EC 1.1.1.77), encoded by WP_020964984.1.
- 2-Oxobutanoate + CoA → Formate + Propanoyl-CoA in the cytosol. 2-Oxobutanoate formate lyase (EC 2.3.1.54), encoded by WP_024466924.1 or (WP_020965253.1 and WP_024466924.1).
- 2-Oxobutanoate + CoA + Ferredoxin (oxidized form 4:2) ⇌ CO2 + H+ + Propanoyl-CoA + Ferredoxin (reduced form 4:2) in the cytosol. Pyruvate synthase, no gene assigned.
- Phosphate + Propanoyl-CoA → CoA + Propanoyl phosphate in the cytosol. Phosphate acetyltransferase (EC 2.3.1.8), encoded by WP_020964866.1.
- ADP + Propanoyl phosphate ⇌ ATP + Propionate (n-C3:0) in the cytosol. Propionate kinase (EC 2.7.2.15), encoded by WP_020965670.1.
- 2-Phosphoglycolate + H2O → Glycolate + Phosphate in the cytosol. Phosphoglycolate phosphatase (EC 3.1.3.18), encoded by WP_024465209.1.
- Glycolate + Menaquinone 8 → Glyoxylate + Menaquinol 8 in the cytosol. Glycolate oxidase, no gene assigned.
- D-Mannose 1-phosphate ⇌ D-Mannose 6-phosphate in the cytosol. Phosphomannomutase (EC 5.4.2.8), encoded by WP_020965984.1 or WP_024465660.1.
- 2-Deoxy-D-ribose 1-phosphate ⇌ 2-Deoxy-D-ribose 5-phosphate in the cytosol. Phosphopentomutase 2 (deoxyribose) (EC 5.4.2.7), no gene assigned.
- 2-Deoxy-D-ribose 5-phosphate → Acetaldehyde + Glyceraldehyde 3-phosphate in the cytosol. Deoxyribose-phosphate aldolase (EC 4.1.2.4), encoded by WP_020964380.1.
- Acetaldehyde + H2O + NAD+ → Acetate + 2 H+ + NADH in the cytosol. Aldehyde dehydrogenase (acetaldehyde, NAD) (EC 1.2.1.5), encoded by WP_020964984.1.
- ATP + D-Ribose → ADP + H+ + Alpha-D-Ribose 5-phosphate in the cytosol. Ribokinase (EC 2.7.1.15), no gene assigned.
- D-Xylose ⇌ D-Xylulose in the cytosol. Xylose isomerase (EC 5.3.1.5), no gene assigned.
- ATP + D-Xylulose → ADP + H+ + D-Xylulose 5-phosphate in the cytosol. Xylulokinase (EC 2.7.1.17), encoded by WP_020964816.1.

Genes: WP_020964303.1, WP_020964984.1, WP_020966226.1, WP_020964206.1, WP_038173349.1, WP_020963806.1, WP_020964301.1, WP_020964124.1, WP_020964975.1, WP_020965692.1, WP_020965983.1, WP_020965986.1, WP_020964312.1, WP_020964380.1, WP_020964126.1, WP_020964376.1, WP_029408830.1, WP_020964458.1, WP_024467278.1, WP_024465192.1, WP_020965518.1, WP_020963979.1, WP_024466924.1, WP_020965253.1, WP_024465209.1, WP_080653158.1, WP_020965984.1, WP_024465660.1, WP_020965670.1, WP_020964866.1, WP_020964816.1, WP_020964065.1, WP_020966145.1, WP_020966328.1, WP_020966495.1